Menaquinone biosynthesis in Leeuwenhoekiella nanhaiensis

Class: Quinol/quinone metabolism. Proteins placed by automatic annotation (unreviewed entries).

Sub-pathway: menaquinol from 1,4-dihydroxy-2-naphthoate
Step 1 of 2: 1,4-dihydroxy-2-naphthoate polyprenyltransferase (EC 2.5.1.74). Genes: menA (CJ305_13930, A0A2G1VPA9)
  an all-trans-polyprenyl diphosphate + 1,4-dihydroxy-2-naphthoate + H(+) = a 2-demethylmenaquinol + CO2 + diphosphate [RHEA:26478]
Step 2 of 2: demethylmenaquinone methyltransferase (EC 2.1.1.163). Genes: menG (CJ305_10085, A0A2G1VS14)
  a 2-demethylmenaquinol + S-adenosyl-L-methionine = a menaquinol + S-adenosyl-L-homocysteine + H(+) [RHEA:42640]

Not placed at a step:
Member: 2-succinyl-5-enolpyruvyl-6-hydroxy-3-cyclohexene-1-carboxylic-acid synthase (EC 2.2.1.9). Genes: menD (CJ305_05425, A0A2G1VUJ2)
  isochorismate + 2-oxoglutarate + H(+) = 5-enolpyruvoyl-6-hydroxy-2-succinyl-cyclohex-3-ene-1-carboxylate + CO2 [RHEA:25593]
Member: 1,4-dihydroxy-2-naphthoyl-CoA synthase (EC 4.1.3.36). Genes: menB (CJ305_05410, A0A2G1VUD5)
  2-succinylbenzoyl-CoA + H(+) = 1,4-dihydroxy-2-naphthoyl-CoA + H2O [RHEA:26562]
